Organism: Oryza brachyantha
Source: MapMan bin assignment (PLAZA 5.0)

Genes assigned to this bin (1):
- OB04G16330

MapMan bin: Cell cycle organisation > mitosis and meiosis > sister chromatid separation > cohesin loading > SCC2-SCC4 adherin complex > adherin (SCC4)
Identifier: 13.3.4.2.1.2
Parent bin: Cell cycle organisation > mitosis and meiosis > sister chromatid separation > cohesin loading > SCC2-SCC4 adherin complex
